Target: Dgcr2
Organism: Mus musculus (translated from human by orthology)
Evidence: text mining, prediction, high-throughput screens or automatic expansion of pathway diagrams; not curated as such by hand
Identifier: P98154
Protein name: Integral membrane protein DGCR2/IDD

Text-mined or predicted regulation:
1. Phosphorylation at Ser379 by Egf [BEL-Large-Corpus; PMID 17081983]